hypoxia inducible factor pathway
Chinchilla lanigera, Rat Genome Database Pathway Ontology annotations

The hypoxia inducible transcription factor is activated in response to hypoxic conditions to promote the expression of many genes that play important roles in glucose and energy metabolism, angiogenesis and erythropoiesis.

Identifier: PW:0000360
Parent terms: is a transcription factor mediated signaling pathway; is a transcription pathway via transcription factor mediated signaling; part of oxygen homeostasis pathway
Child terms with annotated genes: altered hypoxia inducible factor pathway (1)
Evidence codes: ISO sequence orthology

Genes annotated directly (20):
- Hif1an (hypoxia inducible factor 1 subunit alpha inhibitor): ISO from PID; ISO PMID:14597660
- Egln2 (egl-9 family hypoxia inducible factor 2): ISO from PID; ISO PMID:14597660
- Ep300 (EP300 lysine acetyltransferase): ISO from PID; ISO PMID:19364912
- Egln1 (egl-9 family hypoxia inducible factor 1): ISO from PID; ISO PMID:12876291; ISO PMID:19364912
- Hif1a (hypoxia inducible factor 1 subunit alpha): ISO from PID; ISO PMID:12388599; ISO PMID:14597660
- Hif3a (hypoxia inducible factor 3 subunit alpha): ISO PMID:11237857; ISO PMID:22169972
- Crebbp (CREB binding lysine acetyltransferase): ISO from PID; ISO PMID:19364912
- Rack1 (receptor for activated C kinase 1): ISO PMID:19364912
- Eloc (elongin C): ISO from PID; ISO PMID:19364912
- Cul2 (cullin 2): ISO PMID:19364912
- Sat2 (spermidine/spermine N1-acetyltransferase family member 2): ISO PMID:19364912
- Vhl (von Hippel-Lindau tumor suppressor): ISO from PID; ISO PMID:15063765; ISO PMID:15611513
- Elob (elongin B): ISO from PID; ISO PMID:19364912
- Rbx1 (ring-box 1): ISO PMID:19364912
- Egln3 (egl-9 family hypoxia inducible factor 3): ISO from PID; ISO PMID:14597660
- Os9 (OS9 endoplasmic reticulum lectin): ISO PMID:19364912
- Arnt (aryl hydrocarbon receptor nuclear translocator): ISO from PID; ISO PMID:22169972
- Arnt2 (aryl hydrocarbon receptor nuclear translocator 2): ISO PMID:22169972
- Epas1 (endothelial PAS domain protein 1): ISO from PID; ISO PMID:20396958
- Sat1 (spermidine/spermine N1-acetyltransferase 1): ISO PMID:19364912

Genes annotated directly: ISO from PID (71):
Abcb1, Abcg2, Adm, Adora2a, Akt1, Aldoa, Apex1, Bhlhe40, Bhlhe41, Bnip3, Ca9, Cited2, Cops5, Cp, Creb1, Cxcl12, Cxcr4, Edn1, Efna1, Eif3e, Elk1, Eng, Eno1, Epo, Ets1,
Fech, Flt1, Fos, Furin, Fxn, Gata2, Gck, Hdac7, Hk1, Hk2, Hmox1, Hnf4a, Id2, Igfbp1, Itgb2, Jun, Kdr, Ldha, Lep, LOC102027549, Mcl1, Mmp14, Ncoa1, Ncoa2, Ndrg1,
Nos2, Npm1, Nt5e, Pfkfb3, Pfkl, Pgk1, Pgm1, Pkm, Plin2, Pou5f1, Serpine1, Sirt1, Slc2a1, Smad3, Smad4, Sp1, Tert, Tff3, Tfrc, Twist1, Vegfa
